Pathway: Butanoate metabolism - Turicibacter faecis
KEGG pathway tfc00650
Organism: Turicibacter faecis (Prokaryotes > Bacteria > other Bacillota > Turicibacter)
Projected from a reference pathway through KEGG orthologs, so not all of it need apply to this organism.
Only part of this genome's gene assignments is listed here.
Class: Metabolism > Carbohydrate metabolism

[Reactions]
* Pyruvate => Acetyl-CoA. Acetyl-CoA + Formate <=> CoA + Pyruvate (R00212, EC 2.3.1.54). Catalysed by formate C-acetyltransferase: pflB (T23_20640).
* Pyruvate => Acetyl-CoA. 2 Reduced ferredoxin + Acetyl-CoA + CO2 + 2 H+ <=> 2 Oxidized ferredoxin + Pyruvate + CoA (R01196, EC 1.2.7.1). Catalysed by pyruvate-ferredoxin/flavodoxin oxidoreductase: T23_05500.
* Butanal => Butanoyl-CoA. Butanal + CoA + NAD+ <=> Butanoyl-CoA + NADH + H+ (R01172, EC 1.2.1.10). Catalysed by acetaldehyde dehydrogenase / alcohol dehydrogenase: adhE1 (T23_06490), adhE (T23_19430).
